UMP biosynthesis via salvage pathway in Chloropicon primus

Class: Pyrimidine metabolism. Proteins placed by automatic annotation (unreviewed entries).

Sub-pathway: UMP from uridine
Step 1 of 1: uridine/cytidine kinase (EC 2.7.1.48). Genes: A3770_04p33290 (A0A5B8MKL8)
  cytidine + ATP = CMP + ADP + H(+) [RHEA:24674]
  uridine + ATP = UMP + ADP + H(+) [RHEA:16825]

Not placed at a step:
Other members. Genes: A3770_02p10920 (A0A5B8MEH8)
